D-glucarate degradation in Paracidovorax avenae ATCC 19860

Class: Carbohydrate acid metabolism. Proteins placed by automatic annotation (unreviewed entries).

Sub-pathway: 2,5-dioxopentanoate from D-glucarate
Step 1 of 2: glucarate dehydratase (EC 4.2.1.40). Genes: Acav_3539 (F0QBS9)
  D-glucarate = 5-dehydro-4-deoxy-D-glucarate + H2O [RHEA:14573]
Step 2 of 2: 5-dehydro-4-deoxyglucarate dehydratase (EC 4.2.1.41). Genes: Acav_2616 (F0Q1K3)
  5-dehydro-4-deoxy-D-glucarate + H(+) = 2,5-dioxopentanoate + CO2 + H2O [RHEA:24608]
